Nitrogen metabolism in Sphingomonas wittichii RW1
Subsystem of EMBL GEMs Sphingomonas wittichii RW1, a genome-scale metabolic model of Sphingomonas wittichii RW1. It holds 10 reactions and 10 genes.
The model file names no subsystems; reactions are grouped by the subsystem or pathway that their identifiers have in BiGG, VMH, KEGG or MetaCyc, so a group may be only a fragment of its pathway.

1. Allantoinase (ALLTN), EC 3.5.2.5
   Allantoin + H2O => Allantoate + H+  (cytosol)
   Genes: WP_011952924.1 or WP_011952928.1 or WP_016743915.1 or WP_041379177.1

2. Cyanate aminohydrolase (CYNTAH), EC 4.2.1.104
   Cyanate + 3 H+ + Bicarbonate => 2 CO2 + Ammonium  (cytosol)

3. GLYCL 2 (GLYCL_2), EC 2.1.2.10
   CO2 + 5,10-Methylenetetrahydrofolate + NADH + Ammonium => Glycine + NAD+ + 5,6,7,8-Tetrahydrofolate  (cytosol)
   Genes: WP_012048902.1

4. Carboxylic acid dissociation (H2CO3D)
   CO2 + H2O <=> Carbonic acid  (cytosol)
   Genes: WP_011953067.1 or WP_011953068.1

5. Nitric oxide dioxygenase (NODOx), EC 1.14.12.17
   NADH + 2 Nitric oxide + 2 O2 => H+ + NAD+ + 2 Nitrate  (cytosol)
   Genes: WP_012049366.1

6. Ferredoxin-nitrate reductase (NAR_syn), EC 1.7.7.2
   2 H+ + Nitrate + 2 Reduced ferredoxin => H2O + Nitrite + 2 Oxidized ferredoxin  (cytosol)
   Genes: WP_011952550.1

7. Nitrate reductase (Cytochrome c) periplasmic (NO3R3pp)
   4 H+ [cytosol] + Nitrate [cytosol] + 2 Ferrocytochrome C [cytosol] => H2O [cytosol] + Nitrite [cytosol] + 2 H+ [periplasm] + 2 Ferricytochrome c [cytosol]

8. Nitric oxide dioxygenase (NODOy), EC 1.14.12.17
   NADPH + 2 Nitric oxide + 2 O2 => H+ + NADP+ + 2 Nitrate  (cytosol)
   Genes: WP_012049366.1

9. Nitric Oxide reductase (cytochrome b) periplasmic (NORZpp)
   Menaquinol 8 [cytosol] + 2 Nitric oxide [periplasm] => Menaquinone 8 [cytosol] + H2O [periplasm] + Nitrous oxide [periplasm]
   Genes: WP_011950470.1

10. Ureidoglycolate hydrolase (UGLYCH), EC 3.5.3.19
   2 H+ + H2O + (-)-Ureidoglycolate => CO2 + Glyoxylate + 2 Ammonium  (cytosol)